Protein homeostasis > ubiquitin-proteasome system > ubiquitin-fold protein conjugation > ubiquitin conjugation (ubiquitylation) > ubiquitin-ligase E3 activities > U-Box E3 ligase activities > bifunctional co-chaperone and E3 ubiquitin ligase (CHIP)
Aegilops tauschii, MapMan bin assignment (PLAZA 5.0)

Identifier: 19.2.2.1.4.2.3
Parent bin: Protein homeostasis > ubiquitin-proteasome system > ubiquitin-fold protein conjugation > ubiquitin conjugation (ubiquitylation) > ubiquitin-ligase E3 activities > U-Box E3 ligase activities

Genes assigned to this bin (2):
- AET7Gv20792700
- AET1Gv20032000
